Heme O biosynthesis in Stappia albiluteola

Class: Porphyrin-containing compound metabolism. Proteins placed by automatic annotation (unreviewed entries).

Sub-pathway: heme O from protoheme
Step 1 of 1: heme o synthase (EC 2.5.1.141). Genes: ctaB (H2509_14730, A0A839AHJ9)
  heme b + (2E,6E)-farnesyl diphosphate + H2O = Fe(II)-heme o + diphosphate [RHEA:28070]
